Organism: Linum usitatissimum
Source: PlantRegMap
Method: promoter scan with the factor's binding motif, no further support

Genes with the motif in their promoter (680):
Lus10027839.g, Lus10038898.g, Lus10003367.g, Lus10010888.g, Lus10031790.g, Lus10002506.g, Lus10028378.g, Lus10002130.g, Lus10021812.g, Lus10031132.g, Lus10039205.g, Lus10013428.g, Lus10015560.g, Lus10011085.g, Lus10018718.g, Lus10001741.g, Lus10016971.g, Lus10005354.g, Lus10031438.g, Lus10027949.g, Lus10014464.g, Lus10024089.g, Lus10013941.g, Lus10038316.g, Lus10018359.g,
Lus10025260.g, Lus10036189.g, Lus10021025.g, Lus10000276.g, Lus10033683.g, Lus10010614.g, Lus10038869.g, Lus10016508.g, Lus10014421.g, Lus10002810.g, Lus10039890.g, Lus10042573.g, Lus10039061.g, Lus10012378.g, Lus10027701.g, Lus10006053.g, Lus10020404.g, Lus10030389.g, Lus10000742.g, Lus10038406.g, Lus10026249.g, Lus10024051.g, Lus10031552.g, Lus10029066.g, Lus10022240.g,
Lus10009416.g, Lus10036031.g, Lus10041630.g, Lus10023719.g, Lus10017723.g, Lus10003430.g, Lus10036565.g, Lus10030945.g, Lus10028544.g, Lus10027056.g, Lus10023791.g, Lus10008303.g, Lus10040192.g, Lus10032468.g, Lus10028935.g, Lus10005030.g, Lus10019591.g, Lus10001135.g, Lus10032216.g, Lus10015568.g, Lus10017921.g, Lus10027098.g, Lus10015208.g, Lus10037489.g, Lus10004700.g,
Lus10013936.g, Lus10035664.g, Lus10034000.g, Lus10038485.g, Lus10008129.g, Lus10015257.g, Lus10028745.g, Lus10025330.g, Lus10013490.g, Lus10041508.g, Lus10010327.g, Lus10019316.g, Lus10006332.g, Lus10000712.g, Lus10008794.g, Lus10017206.g, Lus10004212.g, Lus10014989.g, Lus10019583.g, Lus10015569.g, Lus10004048.g, Lus10029606.g, Lus10005086.g, Lus10000506.g, Lus10030212.g,
Lus10017638.g, Lus10023397.g, Lus10004731.g, Lus10022895.g, Lus10021487.g, Lus10002137.g, Lus10039730.g, Lus10026918.g, Lus10011726.g, Lus10018547.g, Lus10031074.g, Lus10006768.g, Lus10005663.g, Lus10038131.g, Lus10001556.g, Lus10024594.g, Lus10008872.g, Lus10042429.g, Lus10003436.g, Lus10028429.g, Lus10033318.g, Lus10020409.g, Lus10028658.g, Lus10019661.g, Lus10011618.g,
Lus10035710.g, Lus10029601.g, Lus10007665.g, Lus10035739.g, Lus10025399.g, Lus10025058.g, Lus10010195.g, Lus10007708.g, Lus10024205.g, Lus10041883.g, Lus10008227.g, Lus10032676.g, Lus10022147.g, Lus10011569.g, Lus10029881.g, Lus10023138.g, Lus10008305.g, Lus10038982.g, Lus10031498.g, Lus10003220.g, Lus10017897.g, Lus10021557.g, Lus10025912.g, Lus10028673.g, Lus10031126.g,
Lus10041657.g, Lus10021273.g, Lus10024567.g, Lus10015429.g, Lus10038799.g, Lus10002396.g, Lus10024432.g, Lus10022365.g, Lus10041135.g, Lus10021622.g, Lus10039487.g, Lus10029689.g, Lus10034058.g, Lus10018552.g, Lus10028665.g, Lus10034496.g, Lus10030118.g, Lus10034662.g, Lus10028712.g, Lus10019948.g, Lus10011640.g, Lus10036451.g, Lus10043353.g, Lus10001570.g, Lus10002505.g,
Lus10019640.g, Lus10026909.g, Lus10004874.g, Lus10003364.g, Lus10011655.g, Lus10022236.g, Lus10030997.g, Lus10015982.g, Lus10010486.g, Lus10034635.g, Lus10030683.g, Lus10033570.g, Lus10035395.g, Lus10022952.g, Lus10003366.g, Lus10008503.g, Lus10015786.g, Lus10023538.g, Lus10025370.g, Lus10012123.g, Lus10028428.g, Lus10030614.g, Lus10003077.g, Lus10014204.g, Lus10017567.g,
Lus10030033.g, Lus10012292.g, Lus10004245.g, Lus10019817.g, Lus10021123.g, Lus10021094.g, Lus10002208.g, Lus10019344.g, Lus10005120.g, Lus10028415.g, Lus10019455.g, Lus10031106.g, Lus10028290.g, Lus10038904.g, Lus10026505.g, Lus10018429.g, Lus10036342.g, Lus10034487.g, Lus10013496.g, Lus10016621.g, Lus10004437.g, Lus10015571.g, Lus10026589.g, Lus10026107.g, Lus10037816.g,
Lus10028580.g, Lus10009121.g, Lus10033766.g, Lus10024930.g, Lus10021283.g, Lus10008334.g, Lus10025268.g, Lus10027932.g, Lus10041753.g, Lus10010021.g, Lus10028946.g, Lus10034778.g, Lus10040089.g, Lus10011362.g, Lus10028495.g, Lus10035014.g, Lus10002479.g, Lus10025811.g, Lus10009057.g, Lus10037501.g, Lus10035803.g, Lus10036108.g, Lus10041489.g, Lus10032533.g, Lus10042355.g,
Lus10030958.g, Lus10039120.g, Lus10004817.g, Lus10003589.g, Lus10023537.g, Lus10035266.g, Lus10025688.g, Lus10041993.g, Lus10018621.g, Lus10010045.g, Lus10008823.g, Lus10020838.g, Lus10004663.g, Lus10024848.g, Lus10038256.g, Lus10002786.g, Lus10017487.g, Lus10038132.g, Lus10023163.g, Lus10033939.g, Lus10026864.g, Lus10001898.g, Lus10017119.g, Lus10005239.g, Lus10041517.g,
Lus10029529.g, Lus10006558.g, Lus10041406.g, Lus10016951.g, Lus10023237.g, Lus10001197.g, Lus10042089.g, Lus10034811.g, Lus10015028.g, Lus10001253.g, Lus10017860.g, Lus10027667.g, Lus10026633.g, Lus10025392.g, Lus10025327.g, Lus10007937.g, Lus10001658.g, Lus10028911.g, Lus10009181.g, Lus10035665.g, Lus10000976.g, Lus10010122.g, Lus10001860.g, Lus10024160.g, Lus10040830.g,
Lus10015193.g, Lus10027555.g, Lus10042275.g, Lus10019319.g, Lus10017837.g, Lus10021502.g, Lus10002940.g, Lus10026346.g, Lus10035216.g, Lus10031482.g, Lus10041350.g, Lus10018636.g, Lus10027888.g, Lus10042232.g, Lus10020643.g, Lus10025229.g, Lus10040102.g, Lus10035597.g, Lus10009660.g, Lus10014739.g, Lus10029602.g, Lus10026838.g, Lus10009491.g, Lus10032935.g, Lus10016812.g,
Lus10013891.g, Lus10032832.g, Lus10017094.g, Lus10007471.g, Lus10028148.g, Lus10019678.g, Lus10040103.g, Lus10027938.g, Lus10032265.g, Lus10020497.g, Lus10018515.g, Lus10037582.g, Lus10020281.g, Lus10031706.g, Lus10006013.g, Lus10026241.g, Lus10027931.g, Lus10017494.g, Lus10034898.g, Lus10005825.g, Lus10038246.g, Lus10018103.g, Lus10036292.g, Lus10008419.g, Lus10019564.g,
Lus10034154.g, Lus10038032.g, Lus10003849.g, Lus10013180.g, Lus10003671.g, Lus10033650.g, Lus10002136.g, Lus10004328.g, Lus10018885.g, Lus10041525.g, Lus10039527.g, Lus10041868.g, Lus10006092.g, Lus10004273.g, Lus10000182.g, Lus10039304.g, Lus10038627.g, Lus10040448.g, Lus10002442.g, Lus10016638.g, Lus10037520.g, Lus10002791.g, Lus10012576.g, Lus10042826.g, Lus10018416.g,
Lus10005846.g, Lus10019706.g, Lus10034717.g, Lus10019936.g, Lus10027753.g, Lus10012366.g, Lus10036672.g, Lus10019600.g, Lus10004438.g, Lus10038611.g, Lus10005276.g, Lus10039990.g, Lus10021369.g, Lus10001702.g, Lus10031751.g, Lus10015548.g, Lus10008190.g, Lus10010468.g, Lus10031247.g, Lus10020608.g, Lus10000415.g, Lus10023292.g, Lus10002939.g, Lus10022077.g, Lus10031687.g,
Lus10020222.g, Lus10025660.g, Lus10042877.g, Lus10002631.g, Lus10002798.g, Lus10007960.g, Lus10013773.g, Lus10006398.g, Lus10024847.g, Lus10034274.g, Lus10026314.g, Lus10037933.g, Lus10021105.g, Lus10033909.g, Lus10011709.g, Lus10038676.g, Lus10033023.g, Lus10010053.g, Lus10036072.g, Lus10015799.g, Lus10032355.g, Lus10037901.g, Lus10034038.g, Lus10006737.g, Lus10042739.g,
Lus10022936.g, Lus10033275.g, Lus10038589.g, Lus10012565.g, Lus10003269.g, Lus10041123.g, Lus10017458.g, Lus10038923.g, Lus10024159.g, Lus10040624.g, Lus10020116.g, Lus10036588.g, Lus10010058.g, Lus10005214.g, Lus10038128.g, Lus10006821.g, Lus10041698.g, Lus10038165.g, Lus10037250.g, Lus10024629.g, Lus10012972.g, Lus10028797.g, Lus10033664.g, Lus10033228.g, Lus10021597.g,
Lus10020105.g, Lus10031068.g, Lus10034606.g, Lus10015269.g, Lus10033698.g, Lus10042850.g, Lus10033284.g, Lus10005914.g, Lus10022836.g, Lus10036226.g, Lus10021400.g, Lus10031818.g, Lus10006284.g, Lus10031822.g, Lus10037732.g, Lus10009619.g, Lus10030425.g, Lus10002866.g, Lus10012748.g, Lus10014855.g, Lus10001657.g, Lus10005065.g, Lus10028666.g, Lus10000441.g, Lus10020617.g,
Lus10038738.g, Lus10008915.g, Lus10022364.g, Lus10024433.g, Lus10032842.g, Lus10023317.g, Lus10001377.g, Lus10041881.g, Lus10007764.g, Lus10023587.g, Lus10031005.g, Lus10040175.g, Lus10034551.g, Lus10021943.g, Lus10015447.g, Lus10025398.g, Lus10030761.g, Lus10008144.g, Lus10019490.g, Lus10018622.g, Lus10026604.g, Lus10010635.g, Lus10000801.g, Lus10017583.g, Lus10041674.g,
Lus10022073.g, Lus10027282.g, Lus10002013.g, Lus10039194.g, Lus10003611.g, Lus10035077.g, Lus10031700.g, Lus10031525.g, Lus10037426.g, Lus10034275.g, Lus10035738.g, Lus10036168.g, Lus10001476.g, Lus10011506.g, Lus10023562.g, Lus10001068.g, Lus10027372.g, Lus10002756.g, Lus10011174.g, Lus10030254.g, Lus10023561.g, Lus10003884.g, Lus10003107.g, Lus10009847.g, Lus10026504.g,
Lus10003526.g, Lus10000820.g, Lus10015851.g, Lus10005851.g, Lus10039526.g, Lus10030962.g, Lus10023267.g, Lus10015701.g, Lus10023142.g, Lus10018928.g, Lus10005066.g, Lus10029837.g, Lus10029451.g, Lus10025515.g, Lus10003249.g, Lus10000868.g, Lus10021623.g, Lus10003637.g, Lus10021615.g, Lus10033258.g, Lus10024883.g, Lus10041285.g, Lus10010512.g, Lus10038399.g, Lus10020972.g,
Lus10030694.g, Lus10008502.g, Lus10003310.g, Lus10036823.g, Lus10015209.g, Lus10034073.g, Lus10041882.g, Lus10038983.g, Lus10008142.g, Lus10006547.g, Lus10040269.g, Lus10005757.g, Lus10006166.g, Lus10029731.g, Lus10038664.g, Lus10037322.g, Lus10026700.g, Lus10035545.g, Lus10006334.g, Lus10031334.g, Lus10006529.g, Lus10010462.g, Lus10030268.g, Lus10005861.g, Lus10009686.g,
Lus10017049.g, Lus10011990.g, Lus10012379.g, Lus10027334.g, Lus10001367.g, Lus10000577.g, Lus10021745.g, Lus10006463.g, Lus10013305.g, Lus10037750.g, Lus10020701.g, Lus10013509.g, Lus10005490.g, Lus10026381.g, Lus10016418.g, Lus10041530.g, Lus10028414.g, Lus10032760.g, Lus10027838.g, Lus10042445.g, Lus10011550.g, Lus10034203.g, Lus10010189.g, Lus10042618.g, Lus10038002.g,
Lus10001760.g, Lus10002601.g, Lus10029309.g, Lus10028523.g, Lus10001122.g, Lus10037404.g, Lus10042485.g, Lus10026129.g, Lus10029919.g, Lus10013874.g, Lus10020661.g, Lus10006029.g, Lus10003219.g, Lus10041829.g, Lus10004406.g, Lus10029009.g, Lus10000688.g, Lus10018702.g, Lus10023378.g, Lus10005760.g, Lus10021895.g, Lus10020612.g, Lus10016434.g, Lus10018145.g, Lus10042154.g,
Lus10039083.g, Lus10025377.g, Lus10019586.g, Lus10027207.g, Lus10014544.g, Lus10038687.g, Lus10020881.g, Lus10038578.g, Lus10012929.g, Lus10010690.g, Lus10002173.g, Lus10037249.g, Lus10032934.g, Lus10026338.g, Lus10023098.g, Lus10032882.g, Lus10023364.g, Lus10015771.g, Lus10041869.g, Lus10002591.g, Lus10000183.g, Lus10002962.g, Lus10007196.g, Lus10016970.g, Lus10022724.g,
Lus10012712.g, Lus10040582.g, Lus10002857.g, Lus10028769.g, Lus10013524.g, Lus10030696.g, Lus10037861.g, Lus10008115.g, Lus10016414.g, Lus10008768.g, Lus10040506.g, Lus10038435.g, Lus10035130.g, Lus10029678.g, Lus10035602.g, Lus10029329.g, Lus10010396.g, Lus10032205.g, Lus10002675.g, Lus10015157.g, Lus10000888.g, Lus10010495.g, Lus10022137.g, Lus10018093.g, Lus10033168.g,
Lus10041735.g, Lus10006938.g, Lus10008990.g, Lus10004315.g, Lus10034365.g

Regulon: Lus10038512.g targets
